A KEGG organism pathway
Organism: Drosophila persimilis (Eukaryotes > Animals > Insects > Diptera)
Genes are placed on KEGG's reference pathway by orthology. The organism may not use every step.

[Interactions and regulation (reference wiring, genes placed by orthology)]
* mei-41 phosphorylates Fancm and FANCI.
* The complex of Usp1 + 6593059 [WDR48] inhibits Fancl.
* The complex of Fancm + Fancl ubiquitinates FANCI and Fancd2.
* The complex of Blm + Top3alpha/Top3beta binds Fancm and RpA-70/RPA2/RPA3.

[Genes]
* mei-41 (6599297): serine/threonine-protein kinase ATR [K06640; EC 2.7.11.1]
* Fancm (6588503): Fanconi anemia group M protein [K10896]
* Fancl (6598640): uncharacterized protein LOC6598640 [K10606; EC 2.3.2.27]
* 6593059: WD repeat-containing protein 48 homolog [K15361]
* Usp1 (6595231): uncharacterized protein LOC6595231 isoform X1 [K11832; EC 3.4.19.12]
* FANCI (6593154): Fanconi anemia group I protein homolog [K10895]
* Fancd2 (6598851): Fanconi anemia group D2 protein [K10891]
* 6587406: DNA repair protein RAD51 homolog 3 [K10870]
* spn-A (6594899): DNA repair protein Rad51 homolog [K04482]
* Mlh1 (6591068): DNA mismatch repair protein Mlh1 [K08734]
* Pms2 (6602139): mismatch repair endonuclease PMS2 [K10858]
* Rev1 (6600578): DNA repair protein REV1 [K03515; EC 2.7.7.-]
* DNApol-zeta (6590841): DNA polymerase zeta catalytic subunit [K02350; EC 2.7.7.7]
* DNApol-eta (6595838): DNA polymerase eta [K03509; EC 2.7.7.7]
* PolI (6587413): DNA polymerase iota [K03510; EC 2.7.7.7]
* Top3alpha (6597946): DNA topoisomerase 3-alpha [K03165; EC 5.6.2.1]
* Top3beta (6598290): DNA topoisomerase 3-beta [K03165; EC 5.6.2.1]
* Blm (6594718): Bloom syndrome protein homolog [K10901; EC 5.6.2.4]
* RpA-70 (6587200): replication protein A 70 kDa DNA-binding subunit [K07466]
* RPA2 (6588686): replication protein A 32 kDa subunit [K10739]
* RPA3 (113566189): replication protein A 14 kDa subunit A [K10740]
* mus81 (6596833): crossover junction endonuclease MUS81 [K08991; EC 3.1.22.-]
* mms4 (6592519): crossover junction endonuclease EME1 [K10882; EC 3.1.22.-]
* mei-9 (6596827): DNA repair endonuclease XPF [K10848; EC 3.1.-.-]
* Ercc1 (6591250): DNA excision repair protein ERCC-1 [K10849]
* slx1 (6591982): structure-specific endonuclease subunit SLX1 homolog [K15078; EC 3.6.1.-]

The pathway described above: Fanconi anemia pathway - Drosophila persimilis
KEGG pathway dpe03460
Class: Genetic Information Processing > Replication and repair

The Fanconi anemia pathway is required for the efficient repair of damaged DNA, especially interstrand cross-links (ICLs). DNA ICL is directly recognized by FANCM and associated proteins, that recruit the FA core complex. The FA core complex monoubiquitinates FANCD2 and FANCI. The monoubiquitinated FANCD2/FANCI becomes an active form and interacts with a series of DNA repair proteins and facilitates downstream repair pathways. Fanconi anemia is caused by mutations in one of at least 13 FA genes and is characterized by congenital growth abnormalities, bone marrow failure and cancer predisposition.
